Pathway: Valine, leucine and isoleucine degradation - Streptomyces griseofuscus
KEGG pathway sgf00280
Organism: Streptomyces griseofuscus (Prokaryotes > Bacteria > Actinomycetota > Streptomyces)
The steps and any description are KEGG's general ones. This genome's genes are matched to them by orthology.
Class: Metabolism > Amino acid metabolism

Propanoyl-CoA metabolism, propanoyl-CoA => succinyl-CoA (module M00741, complete in this genome):
1. Propanoyl-CoA => (S)-Methylmalonyl-CoA. ATP + Propanoyl-CoA + HCO3- <=> ADP + Orthophosphate + (S)-Methylmalonyl-CoA (R01859, EC 6.4.1.3). Catalysed by acetyl-CoA/propionyl-CoA/long-chain acyl-CoA carboxylase, biotin carboxylase, biotin carboxyl carrier protein: HEP81_03050; propionyl-CoA/long-chain acyl-CoA carboxylase carboxyl transferase subunit: HEP81_03046; acyl-CoA carboxylase epsilon subunit: HEP81_03047.
2. (S)-Methylmalonyl-CoA <=> (R)-Methylmalonyl-CoA. (R)-Methylmalonyl-CoA <=> (S)-Methylmalonyl-CoA (R02765, EC 5.1.99.1). Catalysed by methylmalonyl-CoA/ethylmalonyl-CoA epimerase: mce (HEP81_02649).
3. (R)-Methylmalonyl-CoA <=> Succinyl-CoA (R00833, EC 5.4.99.2). Catalysed by methylmalonyl-CoA mutase: HEP81_02126, HEP81_02127; methylmalonyl-CoA mutase, N-terminal domain: HEP81_03095.

Leucine degradation, leucine => acetoacetate + acetyl-CoA (module M00036, partly present):
1. L-Leucine <=> 4-Methyl-2-oxopentanoate. L-Leucine + 2-Oxoglutarate <=> 4-Methyl-2-oxopentanoate + L-Glutamate (R01090, EC 2.6.1.42). Catalysed by branched-chain amino acid aminotransferase: HEP81_01758, HEP81_02520, HEP81_06241.
2. 4-Methyl-2-oxopentanoate + Enzyme N6-(lipoyl)lysine => [Dihydrolipoyllysine-residue (2-methylpropanoyl)transferase] S-(3-methylbutanoyl)dihydrolipoyllysine. 4-Methyl-2-oxopentanoate + Thiamin diphosphate <=> 3-Methyl-1-hydroxybutyl-ThPP + CO2 (R07601, EC 1.2.4.4). Catalysed by 2-oxoisovalerate dehydrogenase E1 component subunit alpha: pdhA_1 (HEP81_03812), pdhA_2 (HEP81_03825); 2-oxoisovalerate dehydrogenase E1 component subunit beta: HEP81_03811, HEP81_03824. Then: 3-Methyl-1-hydroxybutyl-ThPP + Enzyme N6-(lipoyl)lysine <=> [Dihydrolipoyllysine-residue (2-methylpropanoyl)transferase] S-(3-methylbutanoyl)dihydrolipoyllysine + Thiamin diphosphate (R07602, EC 1.2.4.4). Catalysed by 2-oxoisovalerate dehydrogenase E1 component subunit alpha: pdhA_1, pdhA_2; 2-oxoisovalerate dehydrogenase E1 component subunit beta: HEP81_03811, HEP81_03824.
3. [Dihydrolipoyllysine-residue (2-methylpropanoyl)transferase] S-(3-methylbutanoyl)dihydrolipoyllysine => 3-Methylbutanoyl-CoA + Enzyme N6-(dihydrolipoyl)lysine. 3-Methylbutanoyl-CoA + Enzyme N6-(dihydrolipoyl)lysine <=> CoA + [Dihydrolipoyllysine-residue (2-methylpropanoyl)transferase] S-(3-methylbutanoyl)dihydrolipoyllysine (R04097, EC 2.3.1.168). Catalysed by 2-oxoisovalerate dehydrogenase E2 component (dihydrolipoyl transacylase): HEP81_03810, HEP81_03823.
4. Enzyme N6-(dihydrolipoyl)lysine => Enzyme N6-(lipoyl)lysine. Enzyme N6-(dihydrolipoyl)lysine + NAD+ <=> Enzyme N6-(lipoyl)lysine + NADH + H+ (R07618, EC 1.8.1.4). Catalysed by dihydrolipoyl dehydrogenase: pdhD (HEP81_01684), lpdA_1 (HEP81_01909), lpdA_2 (HEP81_05590).
5. From the product of step 3: 3-Methylbutanoyl-CoA => 3-Methylcrotonyl-CoA. 3-Methylbutanoyl-CoA + FAD <=> 3-Methylcrotonyl-CoA + FADH2 (R04095, EC 1.3.8.7). Catalysed by acyl-CoA dehydrogenase: HEP81_06085, HEP81_07565, HEP81_07620.
6. 3-Methylcrotonyl-CoA => 3-Methylglutaconyl-CoA. ATP + 3-Methylcrotonyl-CoA + HCO3- <=> ADP + Orthophosphate + 3-Methylglutaconyl-CoA (R04138, EC 6.4.1.4). Catalysed by 3-methylcrotonyl-CoA carboxylase alpha subunit: HEP81_05019; 3-methylcrotonyl-CoA carboxylase beta subunit: HEP81_05020.
7. 3-Methylglutaconyl-CoA <=> (S)-3-Hydroxy-3-methylglutaryl-CoA. Reaction R02085. No gene is listed for this step.
8. (S)-3-Hydroxy-3-methylglutaryl-CoA => Acetoacetate. (S)-3-Hydroxy-3-methylglutaryl-CoA <=> Acetyl-CoA + Acetoacetate (R01360, EC 4.1.3.4). Catalysed by hydroxymethylglutaryl-CoA lyase: HEP81_05018.

Further reactions:
3-Methyl-2-oxobutanoic acid + Thiamin diphosphate => 2-Methyl-1-hydroxypropyl-ThPP. 3-Methyl-2-oxobutanoic acid + Thiamin diphosphate <=> 2-Methyl-1-hydroxypropyl-ThPP + CO2 (R07599, EC 1.2.4.4). Catalysed by 2-oxoisovalerate dehydrogenase E1 component subunit alpha: pdhA_1, pdhA_2; 2-oxoisovalerate dehydrogenase E1 component subunit beta: HEP81_03811, HEP81_03824.
2-Methyl-1-hydroxypropyl-ThPP + Enzyme N6-(lipoyl)lysine <=> [Dihydrolipoyllysine-residue (2-methylpropanoyl)transferase] S-(2-methylpropanoyl)dihydrolipoyllysine + Thiamin diphosphate (R07600, EC 1.2.4.4). Catalysed by 2-oxoisovalerate dehydrogenase E1 component subunit alpha: pdhA_1, pdhA_2; 2-oxoisovalerate dehydrogenase E1 component subunit beta: HEP81_03811, HEP81_03824.
(S)-3-Methyl-2-oxopentanoic acid + Thiamin diphosphate => 2-Methyl-1-hydroxybutyl-ThPP. (S)-3-Methyl-2-oxopentanoic acid + Thiamin diphosphate <=> 2-Methyl-1-hydroxybutyl-ThPP + CO2 (R07603, EC 1.2.4.4). Catalysed by 2-oxoisovalerate dehydrogenase E1 component subunit alpha: pdhA_1, pdhA_2; 2-oxoisovalerate dehydrogenase E1 component subunit beta: HEP81_03811, HEP81_03824.
Enzyme N6-(lipoyl)lysine + 2-Methyl-1-hydroxybutyl-ThPP => [Dihydrolipoyllysine-residue (2-methylpropanoyl)transferase] S-(2-methylbutanoyl)dihydrolipoyllysine + Thiamin diphosphate. 2-Methyl-1-hydroxybutyl-ThPP + Enzyme N6-(lipoyl)lysine <=> [Dihydrolipoyllysine-residue (2-methylpropanoyl)transferase] S-(2-methylbutanoyl)dihydrolipoyllysine + Thiamin diphosphate (R07604, EC 1.2.4.4). Catalysed by 2-oxoisovalerate dehydrogenase E1 component subunit alpha: pdhA_1, pdhA_2; 2-oxoisovalerate dehydrogenase E1 component subunit beta: HEP81_03811, HEP81_03824.
[Dihydrolipoyllysine-residue (2-methylpropanoyl)transferase] S-(2-methylbutanoyl)dihydrolipoyllysine => (S)-2-Methylbutanoyl-CoA + Enzyme N6-(dihydrolipoyl)lysine. (S)-2-Methylbutanoyl-CoA + Enzyme N6-(dihydrolipoyl)lysine <=> CoA + [Dihydrolipoyllysine-residue (2-methylpropanoyl)transferase] S-(2-methylbutanoyl)dihydrolipoyllysine (R03174, EC 2.3.1.168). Catalysed by 2-oxoisovalerate dehydrogenase E2 component (dihydrolipoyl transacylase): HEP81_03810, HEP81_03823.
(S)-2-Methylbutanoyl-CoA => 2-Methylbut-2-enoyl-CoA. (S)-2-Methylbutanoyl-CoA + Acceptor <=> 2-Methylbut-2-enoyl-CoA + Reduced acceptor (R03172, EC 1.3.8.1, 1.3.8.5, 1.3.8.7). Catalysed by butyryl-CoA dehydrogenase: HEP81_01650; acyl-CoA dehydrogenase: HEP81_06085, HEP81_07565, HEP81_07620; short-chain 2-methylacyl-CoA dehydrogenase: HEP81_05017.
2-Methylbut-2-enoyl-CoA => (2S,3S)-3-Hydroxy-2-methylbutanoyl-CoA. (2S,3S)-3-Hydroxy-2-methylbutanoyl-CoA <=> 2-Methylbut-2-enoyl-CoA + H2O (R04204, EC 4.2.1.17). Catalysed by enoyl-CoA hydratase: HEP81_02589; 3-hydroxyacyl-CoA dehydrogenase / enoyl-CoA hydratase / 3-hydroxybutyryl-CoA epimerase: HEP81_01199.
(2S,3S)-3-Hydroxy-2-methylbutanoyl-CoA <=> 2-Methylacetoacetyl-CoA. (2S,3S)-3-Hydroxy-2-methylbutanoyl-CoA + NAD+ <=> 2-Methylacetoacetyl-CoA + NADH + H+ (R04203, EC 1.1.1.35). Catalysed by 3-hydroxyacyl-CoA dehydrogenase / enoyl-CoA hydratase / 3-hydroxybutyryl-CoA epimerase: HEP81_01199.
2-Methylacetoacetyl-CoA => Propanoyl-CoA + Acetyl-CoA. Propanoyl-CoA + Acetyl-CoA <=> CoA + 2-Methylacetoacetyl-CoA (R00927, EC 2.3.1.16). Catalysed by acetyl-CoA acyltransferase: HEP81_01959, HEP81_05414, HEP81_05755, HEP81_06466.
Acetyl-CoA <=> Acetoacetyl-CoA. 2 Acetyl-CoA <=> CoA + Acetoacetyl-CoA (R00238, EC 2.3.1.16, 2.3.1.9). Catalysed by acetyl-CoA C-acetyltransferase: HEP81_05414, HEP81_05755, HEP81_01200, HEP81_02648, HEP81_04721, HEP81_07001; acetyl-CoA acyltransferase: HEP81_01959, HEP81_05414, HEP81_05755, HEP81_06466.
[Dihydrolipoyllysine-residue (2-methylpropanoyl)transferase] S-(2-methylpropanoyl)dihydrolipoyllysine => 2-Methylpropanoyl-CoA + Enzyme N6-(dihydrolipoyl)lysine. 2-Methylpropanoyl-CoA + Enzyme N6-(dihydrolipoyl)lysine <=> CoA + [Dihydrolipoyllysine-residue (2-methylpropanoyl)transferase] S-(2-methylpropanoyl)dihydrolipoyllysine (R02662, EC 2.3.1.168). Catalysed by 2-oxoisovalerate dehydrogenase E2 component (dihydrolipoyl transacylase): HEP81_03810, HEP81_03823.
2-Methylpropanoyl-CoA => 2-Methylprop-2-enoyl-CoA. 2-Methylpropanoyl-CoA + Acceptor <=> 2-Methylprop-2-enoyl-CoA + Reduced acceptor (R02661, EC 1.3.8.1, 1.3.8.5, 1.3.8.7). Catalysed by butyryl-CoA dehydrogenase: HEP81_01650; acyl-CoA dehydrogenase: HEP81_06085, HEP81_07565, HEP81_07620; short-chain 2-methylacyl-CoA dehydrogenase: HEP81_05017.
2-Methylprop-2-enoyl-CoA => (S)-3-Hydroxyisobutyryl-CoA. 2-Methylprop-2-enoyl-CoA + H2O <=> (S)-3-Hydroxyisobutyryl-CoA (R04224, EC 4.2.1.17). Catalysed by enoyl-CoA hydratase: HEP81_02589; 3-hydroxyacyl-CoA dehydrogenase / enoyl-CoA hydratase / 3-hydroxybutyryl-CoA epimerase: HEP81_01199.
(S)-3-Hydroxyisobutyrate <=> (S)-Methylmalonate semialdehyde. (S)-3-Hydroxyisobutyrate + NAD+ <=> (S)-Methylmalonate semialdehyde + NADH + H+ (R05066, EC 1.1.1.31). Catalysed by 3-hydroxyisobutyrate dehydrogenase: HEP81_01249, HEP81_04486.
(S)-Methylmalonate semialdehyde => Methylmalonate. (S)-Methylmalonate semialdehyde + NAD+ + H2O <=> Methylmalonate + NADH + H+ (R03869, EC 1.2.1.3). Catalysed by aldehyde dehydrogenase (NAD+): HEP81_03058, HEP81_03553, HEP81_05430, HEP81_06066.
Methylmalonate => (R)-Methylmalonyl-CoA. Methylmalonate + CoA + ATP <=> (R)-Methylmalonyl-CoA + AMP + Diphosphate (R03383, EC 6.2.1.-). Catalysed by malonyl-CoA/methylmalonyl-CoA synthetase: HEP81_05327.
3-Methylcrotonyl-CoA <=> 3-Hydroxyisovaleryl-CoA. 3-Hydroxyisovaleryl-CoA <=> 3-Methylcrotonyl-CoA + H2O (R04137, EC 4.2.1.17). Catalysed by enoyl-CoA hydratase: HEP81_02589; 3-hydroxyacyl-CoA dehydrogenase / enoyl-CoA hydratase / 3-hydroxybutyryl-CoA epimerase: HEP81_01199.
Acetoacetate => Acetoacetyl-CoA. ATP + Acetoacetate + CoA <=> AMP + Diphosphate + Acetoacetyl-CoA (R01357, EC 6.2.1.16). Catalysed by acetoacetyl-CoA synthetase: HEP81_06403.
L-Valine <=> 3-Methyl-2-oxobutanoic acid. L-Valine + 2-Oxoglutarate <=> 3-Methyl-2-oxobutanoic acid + L-Glutamate (R01214, EC 2.6.1.42). Catalysed by branched-chain amino acid aminotransferase: HEP81_01758, HEP81_02520, HEP81_06241.
L-Valine <=> 3-Methyl-2-oxobutanoic acid. L-Valine + H2O + NAD+ <=> 3-Methyl-2-oxobutanoic acid + Ammonia + NADH + H+ (R01434, EC 1.4.1.23). Catalysed by valine dehydrogenase (NAD+): HEP81_04050.
2-Methyl-3-oxopropanoate => Propanoyl-CoA. 2-Methyl-3-oxopropanoate + CoA + NAD+ <=> Propanoyl-CoA + CO2 + NADH + H+ (R00922, EC 1.2.1.27). Catalysed by malonate-semialdehyde dehydrogenase (acetylating) / methylmalonate-semialdehyde dehydrogenase: mmsA (HEP81_05073).
L-Isoleucine <=> (S)-3-Methyl-2-oxopentanoic acid. L-Isoleucine + 2-Oxoglutarate <=> (S)-3-Methyl-2-oxopentanoic acid + L-Glutamate (R02199, EC 2.6.1.42). Catalysed by branched-chain amino acid aminotransferase: HEP81_01758, HEP81_02520, HEP81_06241.
L-3-Aminoisobutanoate <=> (S)-Methylmalonate semialdehyde. L-3-Aminoisobutanoate + 2-Oxoglutarate <=> (S)-Methylmalonate semialdehyde + L-Glutamate (R04188, EC 2.6.1.22). Catalysed by 4-aminobutyrate aminotransferase / (S)-3-amino-2-methylpropionate transaminase / 5-aminovalerate transaminase: gabT (HEP81_02374).

Compounds on the reference map, across all species:
Acetyl-CoA; Thiamin diphosphate; Succinyl-CoA; Propanoyl-CoA; L-Leucine; 3-Methyl-2-oxobutanoic acid; Acetoacetate; L-Valine; 4-Methyl-2-oxopentanoate; Acetoacetyl-CoA; 2-Methyl-3-oxopropanoate; (S)-3-Hydroxy-3-methylglutaryl-CoA; L-Isoleucine; 2-Methylpropanoyl-CoA; (S)-3-Methyl-2-oxopentanoic acid; (S)-Methylmalonyl-CoA; (R)-3-Amino-2-methylpropanoate; (R)-Methylmalonyl-CoA; Methylmalonate; 3-Methylbutanoyl-CoA; 3-Methylcrotonyl-CoA; 3-Methylglutaconyl-CoA; L-3-Aminoisobutanoate; 2-Methylacetoacetyl-CoA; 2-Methylbut-2-enoyl-CoA; 2-Methylprop-2-enoyl-CoA; (2S,3S)-3-Hydroxy-2-methylbutanoyl-CoA; Branched chain fatty acid; 3-Hydroxyisovaleryl-CoA; (S)-3-Hydroxyisobutyryl-CoA; (S)-3-Hydroxyisobutyrate; (S)-Methylmalonate semialdehyde; Enzyme N6-(lipoyl)lysine; Enzyme N6-(dihydrolipoyl)lysine; 3-Methyl-1-hydroxybutyl-ThPP; [Dihydrolipoyllysine-residue (2-methylpropanoyl)transferase] S-(3-methylbutanoyl)dihydrolipoyllysine; 2-Methyl-1-hydroxypropyl-ThPP; [Dihydrolipoyllysine-residue (2-methylpropanoyl)transferase] S-(2-methylpropanoyl)dihydrolipoyllysine; 2-Methyl-1-hydroxybutyl-ThPP; [Dihydrolipoyllysine-residue (2-methylpropanoyl)transferase] S-(2-methylbutanoyl)dihydrolipoyllysine; (S)-2-Methylbutanoyl-CoA; 3-Hydroxyisovalerate

Modules complete in this genome:
Propanoyl-CoA metabolism, propanoyl-CoA => succinyl-CoA (M00741)

Related pathways:
Citrate cycle (TCA cycle); Pyrimidine metabolism; Valine, leucine and isoleucine biosynthesis; Biosynthesis of 12-, 14- and 16-membered macrolides; Propanoate metabolism; Terpenoid backbone biosynthesis; Biosynthesis of type II polyketide backbone
